AGORA2 Lactobacillus siliginis DSM 22696: Nucleotide salvage pathway
Organism: Lactobacillus siliginis DSM 22696
4 reactions and 4 genes.
Reactions are grouped by the subsystem they have in other AGORA2 strains.

reaction | equation | compartment | EC | gene rule | PMID
ADPT: Adenine Phosphoribosyltransferase | Adenine + 5-Phospho-alpha-D-ribose 1-diphosphate → AMP + Diphosphate | cytoplasm | 2.4.2.7, 2.4.2.8 | Lactobacillus_siliginis_DSM_22696__.RAST.CDS.2088 | -
GUAPRT: Guanine Phosphoribosyltransferase | Guanine + 5-Phospho-alpha-D-ribose 1-diphosphate → GMP + Diphosphate | cytoplasm | 2.4.2.22, 2.4.2.7, 2.4.2.8 | Lactobacillus_siliginis_DSM_22696__.RAST.CDS.990 | -
HXPRT: Hypoxanthine Phosphoribosyltransferase (Hypoxanthine) | Hypoxanthine + 5-Phospho-alpha-D-ribose 1-diphosphate → IMP + Diphosphate | cytoplasm | 2.4.2.8 | Lactobacillus_siliginis_DSM_22696__.RAST.CDS.990 | -
UPPRT: uracil phosphoribosyltransferase | 5-Phospho-alpha-D-ribose 1-diphosphate + uracil → Diphosphate + UMP | cytoplasm | 2.4.2.9 | Lactobacillus_siliginis_DSM_22696__.RAST.CDS.865 and (Lactobacillus_siliginis_DSM_22696__.RAST.CDS.865 or Lactobacillus_siliginis_DSM_22696__.RAST.CDS.1272) | -

Genes: Lactobacillus_siliginis_DSM_22696__.RAST.CDS.2088, Lactobacillus_siliginis_DSM_22696__.RAST.CDS.990, Lactobacillus_siliginis_DSM_22696__.RAST.CDS.865, Lactobacillus_siliginis_DSM_22696__.RAST.CDS.1272